# Cell cycle organisation > cell cycle control > cyclin-dependent regulation > cyclin activities > cyclin (CYCB)

Organism: Dioscorea dumetorum
Source: MapMan bin assignment (PLAZA 5.0)

Genes assigned to this bin (7):
- DDU059G0220
- DDU689G0383
- DDU524G0551
- DDU543G0015
- DDU273G0120
- DDU694G0014
- DDU002G0002

Identifier: 13.1.1.1.2
Parent bin: Cell cycle organisation > cell cycle control > cyclin-dependent regulation > cyclin activities
